Peptidoglycan biosynthesis in Gemmatirosa kalamazoonensis

Class: Cell wall biogenesis. Proteins placed by automatic annotation (unreviewed entries).

Member: D-alanine--D-alanine ligase (EC 6.3.2.4). Genes: ddl (J421_0896, W0RGA9)
  2 D-alanine + ATP = D-alanyl-D-alanine + ADP + phosphate + H(+) [RHEA:11224]
Member: UDP-N-acetylmuramate dehydrogenase (EC 1.3.1.98). Genes: murB (J421_1259, W0RDD6)
  UDP-N-acetyl-alpha-D-muramate + NADP(+) = UDP-N-acetyl-3-O-(1-carboxyvinyl)-alpha-D-glucosamine + NADPH + H(+) [RHEA:12248]
Member: glutamate racemase (EC 5.1.1.3). Genes: murI (J421_3197, W0RI25)
  L-glutamate = D-glutamate [RHEA:12813]
Member: UDP-N-acetylmuramoyl-L-alanine--D-glutamate ligase (EC 6.3.2.9). Genes: murD (J421_3074, W0RIJ6)
  UDP-N-acetyl-alpha-D-muramoyl-L-alanine + D-glutamate + ATP = UDP-N-acetyl-alpha-D-muramoyl-L-alanyl-D-glutamate + ADP + phosphate + H(+) [RHEA:16429]
Member: UDP-N-acetylglucosamine 1-carboxyvinyltransferase (EC 2.5.1.7). Genes: murA (J421_3183, W0RK85)
  phosphoenolpyruvate + UDP-N-acetyl-alpha-D-glucosamine = UDP-N-acetyl-3-O-(1-carboxyvinyl)-alpha-D-glucosamine + phosphate [RHEA:18681]
Member: UDP-N-acetylmuramate--L-alanine ligase (EC 6.3.2.8). Genes: murC (J421_3077, W0RHL9)
  UDP-N-acetyl-alpha-D-muramate + L-alanine + ATP = UDP-N-acetyl-alpha-D-muramoyl-L-alanine + ADP + phosphate + H(+) [RHEA:23372]
Member: UDP-N-acetylmuramoyl-L-alanyl-D-glutamate--2,6-diaminopimelate ligase (EC 6.3.2.13). Genes: murE (J421_3071, W0RMD8)
  UDP-N-acetyl-alpha-D-muramoyl-L-alanyl-D-glutamate + meso-2,6-diaminopimelate + ATP = UDP-N-acetyl-alpha-D-muramoyl-L-alanyl-gamma-D-glutamyl-meso-2,6-diaminopimelate + ADP + phosphate + H(+) [RHEA:23676]
Member: UDP-N-acetylmuramoyl-tripeptide--D-alanyl-D-alanine ligase (EC 6.3.2.10). Genes: murF (J421_3072, W0RHL2)
  D-alanyl-D-alanine + UDP-N-acetyl-alpha-D-muramoyl-L-alanyl-gamma-D-glutamyl-meso-2,6-diaminopimelate + ATP = UDP-N-acetyl-alpha-D-muramoyl-L-alanyl-gamma-D-glutamyl-meso-2,6-diaminopimeloyl-D-alanyl-D-alanine + ADP + phosphate + H(+) [RHEA:28374]
Member: phospho-N-acetylmuramoyl-pentapeptide-transferase (EC 2.7.8.13). Genes: mraY (J421_3073, W0RJT9)
  UDP-N-acetyl-alpha-D-muramoyl-L-alanyl-gamma-D-glutamyl-meso-2,6-diaminopimeloyl-D-alanyl-D-alanine + di-trans,octa-cis-undecaprenyl phosphate = di-trans,octa-cis-undecaprenyl diphospho-N-acetyl-alpha-D-muramoyl-L-alanyl-D-glutamyl-meso-2,6-diaminopimeloyl-D-alanyl-D-alanine + UMP [RHEA:28386]
Member: undecaprenyldiphospho-muramoylpentapeptide beta-N-acetylglucosaminyltransferase (EC 2.4.1.227). Genes: murG (J421_3076, W0RME4)
  di-trans,octa-cis-undecaprenyl diphospho-N-acetyl-alpha-D-muramoyl-L-alanyl-D-glutamyl-meso-2,6-diaminopimeloyl-D-alanyl-D-alanine + UDP-N-acetyl-alpha-D-glucosamine = di-trans,octa-cis-undecaprenyl diphospho-[N-acetyl-alpha-D-glucosaminyl-(1->4)]-N-acetyl-alpha-D-muramoyl-L-alanyl-D-glutamyl-meso-2,6-diaminopimeloyl-D-alanyl-D-alanine + UDP + H(+) [RHEA:31227]
Other members. Genes: J421_1420 (W0RET5), J421_1994 (W0RFG0), J421_2234 (W0RG72), murJ (J421_3230, W0RK16), J421_4454 (W0RMJ0), J421_4391 (W0RQT7), J421_5053 (W0RSM4), J421_5058 (W0RSM9), J421_5997 (W0RST1)
